# Sulfur metabolism - Rhodovastum atsumiense
KEGG pathway rap00920
Organism: Rhodovastum atsumiense (Prokaryotes > Bacteria > Alphaproteobacteria > Rhodovastum)
Derived from the reference map by orthology, which does not show that the pathway is active here.
Class: Metabolism > Energy metabolism

Sulfur is an essential element for life and the metabolism of organic sulfur compounds plays an important role in the global sulfur cycle. Sulfur occurs in various oxidation states ranging from +6 in sulfate to -2 in sulfide (H2S). Sulfate reduction can occur in both an energy consuming assimilatory pathway and an energy producing dissimilatory pathway. The assimilatory pathway, which is found in a wide range of organisms, produces reduced sulfur compounds for the biosynthesis of S-containing amino acids and does not lead to direct excretion of sulfide. In the dissimilatory pathway, which is restricted to obligatory anaerobic bacterial and archaeal lineages, sulfate (or sulfur) is the terminal electron acceptor of the respiratory chain producing large quantities of inorganic sulfide. Both pathways start from the activation of sulfate by reaction with ATP to form adenylyl sulfate (APS). In the assimilatory pathway APS is converted to 3'-phosphoadenylyl sulfate (PAPS) and then reduced to sulfite, and sulfite is further reduced to sulfide by the assimilatory sulfite reductase. In the dissimilatory pathway APS is directly reduced to sulfite, and sulfite is further reduced to sulfide by the dissimilatory sulfite reductase. The capacity for oxidation of sulfur is quite widespread among bacteria and archaea, comprising phototrophs and chemolithoautotrophs. The SOX (sulfur-oxidation) system is a well-known sulfur oxidation pathway and is found in both photosynthetic and non-photosynthetic sulfur-oxidizing bacteria. Green sulfur bacteria and purple sulfur bacteria carry out anoxygenic photosynthesis with reduced sulfur compounds such as sulfide and elemental sulfur, as well as thiosulfate (in some species with the SOX system), as the electron donor for photoautotrophic growth. In some chemolithoautotrophic sulfur oxidizers (such as Thiobacillus denitrificans), it has been suggested that dissimilatory sulfur reduction enzymes operate in the reverse direction, forming a sulfur oxidation pathway from sulfite to APS and then to sulfate.

Assimilatory sulfate reduction, sulfate => H2S (module M00176, complete in this genome)
1) Sulfate <=> Adenylyl sulfate. ATP + Sulfate <=> Diphosphate + Adenylyl sulfate (R00529, EC 2.7.7.4). Catalysed by bifunctional enzyme CysN/CysC: RHOA_4194, nodQ (RHOA_5597); sulfate adenylyltransferase subunit 2: cysD (RHOA_4195), cysD (RHOA_5598).
2) Adenylyl sulfate => 3'-Phosphoadenylyl sulfate. ATP + Adenylyl sulfate <=> ADP + 3'-Phosphoadenylyl sulfate (R00509, EC 2.7.1.25). Catalysed by bifunctional enzyme CysN/CysC: RHOA_4194, nodQ.
3) 3'-Phosphoadenylyl sulfate => Sulfite. Thioredoxin + 3'-Phosphoadenylyl sulfate <=> Thioredoxin disulfide + Sulfite + Adenosine 3',5'-bisphosphate (R02021, EC 1.8.4.8). Catalysed by phosphoadenosine phosphosulfate reductase: cysH (RHOA_4196), cysH (RHOA_5599).
4) Sulfite <=> Hydrogen sulfide. Hydrogen sulfide + 3 NADP+ + 3 H2O <=> Sulfite + 3 NADPH + 3 H+ (R00858, EC 1.8.1.2). Catalysed by sulfite reductase (NADPH) flavoprotein alpha-component: RHOA_3804. Alternatively: Hydrogen sulfide + 6 Oxidized ferredoxin + 3 H2O <=> Sulfite + 6 Reduced ferredoxin + 6 H+ (R00859, EC 1.8.7.1). Catalysed by sulfite reductase (ferredoxin): cysI (RHOA_5510).

Cysteine biosynthesis, serine => cysteine (module M00021, complete in this genome)
1) L-Serine => O-Acetyl-L-serine. L-Serine + Acetyl-CoA <=> O-Acetyl-L-serine + CoA (R00586, EC 2.3.1.30). Catalysed by serine O-acetyltransferase: RHOA_0282, RHOA_2880, cysE (RHOA_4103), cysE (RHOA_5600).
2) O-Acetyl-L-serine + Hydrogen sulfide => L-Cysteine. O-Acetyl-L-serine + Hydrogen sulfide <=> L-Cysteine + Acetate (R00897, EC 2.5.1.47). Catalysed by cysteine synthase: cysK (RHOA_0639), RHOA_0643, cysK (RHOA_1396).

Dimethylsulfoniopropionate (DMSP) degradation, demethylation pathway, DMSP => methanethiol (module M00990, partly present)
1) S,S-Dimethyl-beta-propiothetin => 3-(Methylthio)propanoate. Reaction R10333. No gene is listed for this step.
2) 3-(Methylthio)propanoate => 3-(Methylthio)propanoyl-CoA. ATP + 3-(Methylthio)propanoate + CoA <=> AMP + Diphosphate + 3-(Methylthio)propanoyl-CoA (R10820, EC 6.2.1.44). Catalysed by 3-(methylthio)propionyl---CoA ligase: RHOA_2060.
3) 3-(Methylthio)propanoyl-CoA => 3-(Methylthio)acryloyl-CoA. 3-(Methylthio)propanoyl-CoA + Acceptor <=> 3-(Methylthio)acryloyl-CoA + Reduced acceptor (R11130, EC 1.3.99.41). Catalysed by 3-(methylsulfanyl)propanoyl-CoA dehydrogenase: dmdC (RHOA_0706), dmdC (RHOA_5869).
4) 3-(Methylthio)acryloyl-CoA => Methanethiol + Acetaldehyde. 3-(Methylthio)acryloyl-CoA + 2 H2O <=> Acetaldehyde + Methanethiol + CoA + CO2 (R10936, EC 4.2.1.155). Catalysed by (methylthio)acryloyl-CoA hydratase: dmdD (RHOA_5185).

Further reactions
- 3'-Phosphoadenylyl sulfate => Adenylyl sulfate. 3'-Phosphoadenylyl sulfate + H2O <=> Adenylyl sulfate + Orthophosphate (R00508, EC 3.1.3.7). Catalysed by 3'(2'), 5'-bisphosphate nucleotidase: cysQ (RHOA_5367).
- O-Succinyl-L-homoserine + Hydrogen sulfide => Succinate + L-Homocysteine. O-Succinyl-L-homoserine + Hydrogen sulfide <=> L-Homocysteine + Succinate (R01288, EC 2.5.1.48, 2.5.1.-). Catalysed by cystathionine gamma-synthase: metB (RHOA_0016); O-succinylhomoserine sulfhydrylase: metZ (RHOA_1983).
- Dimethyl sulfoxide => Dimethyl sulfide. Dimethyl sulfide + Menaquinone + H2O <=> Dimethyl sulfoxide + Menaquinol (R09501, EC 1.8.5.3). Catalysed by anaerobic dimethyl sulfoxide reductase subunit A: dmsA (RHOA_4540); anaerobic dimethyl sulfoxide reductase subunit B: dmsB (RHOA_4539).
- Thiosulfate => Sulfite. Thiosulfate + Cyanide ion <=> Sulfite + Thiocyanate (R01931, EC 2.8.1.1). Catalysed by thiosulfate/3-mercaptopyruvate sulfurtransferase: RHOA_5696, RHOA_6182.
- Tetrathionate => Thiosulfate. Tetrathionate + 2 e- <=> 2 Thiosulfate (R10150). Catalysed by tetrathionate reductase subunit A: RHOA_5694; tetrathionate reductase subunit B: ttrB (RHOA_5692); tetrathionate reductase subunit C: RHOA_5693.
- L-Homoserine => O-Succinyl-L-homoserine. Succinyl-CoA + L-Homoserine <=> CoA + O-Succinyl-L-homoserine (R01777, EC 2.3.1.46). Catalysed by homoserine O-acetyltransferase/O-succinyltransferase: metXA (RHOA_1966); homoserine O-succinyltransferase/O-acetyltransferase: metAA (RHOA_4146).
- Alkanesulfonate => Sulfite. Alkanesulfonate + Reduced FMN + Oxygen <=> Aldehyde + FMN + Sulfite + H2O (R07210, EC 1.14.14.5). Catalysed by alkanesulfonate monooxygenase: ssuD (RHOA_0196).
- Methanesulfonic acid => Sulfite. Methanesulfonic acid + Reduced FMN + Oxygen <=> FMN + Sulfite + H2O + Formaldehyde (R10206, EC 1.14.14.34, 1.14.14.5). Catalysed by alkanesulfonate monooxygenase: ssuD.

Other genes on the map
- RHOA_0204: ABC-type nitrate/sulfonate/bicarbonate transport systems, periplasmic components [K15553]
- RHOA_0205: ABC-type nitrate/sulfonate/bicarbonate transport system, ATPase component [K15555; EC 7.6.2.14]
- RHOA_0206: ABC transporter permease subunit [K15554]
- RHOA_0207: ABC-type nitrate/sulfonate/bicarbonate transport systems, periplasmic components [K15553]
- tauB (RHOA_0218): taurine ABC transporter ATP binding subunit [K15555; EC 7.6.2.14]
- RHOA_0219: Alkanesulfonates-binding protein [K15553]
- RHOA_0220: Alkanesulfonates transport system permease protein [K15554]
- RHOA_0221: Alkanesulfonates transport system permease protein [K15554]
- tauC (RHOA_0236): taurine ABC transporter membrane subunit [K15552]
- RHOA_0237: ABC transporter permease [K15552]
- RHOA_0238: PhnD/SsuA/transferrin family substrate-binding protein [K15551]
- tauB (RHOA_0239): taurine ABC transporter ATP binding subunit [K10831; EC 7.6.2.7]
- RHOA_0243: ABC-type nitrate/sulfonate/bicarbonate transport systems, periplasmic components [K15553]
- RHOA_0401: Alkanesulfonates transport system permease protein [K15554]
- ssuB (RHOA_0402): aliphatic sulfonate ABC transporter ATP binding subunit [K15555; EC 7.6.2.14]
- RHOA_0403: ABC transporter substrate-binding protein [K15553]
- ssuC (RHOA_1327): aliphatic sulfonate ABC transporter membrane subunit [K15554]
- ssuB (RHOA_1328): Aliphatic sulfonates import ATP-binding protein SsuB 3 [K15555; EC 7.6.2.14]
- RHOA_1329: Alkanesulfonates-binding protein [K15553]
- ssuB (RHOA_1332): aliphatic sulfonate ABC transporter ATP binding subunit [K15555; EC 7.6.2.14]
- RHOA_1334: ABC transporter permease [K15554]
- RHOA_1335: ABC transporter substrate-binding protein [K15553]
- cysA (RHOA_1391): sulfate/thiosulfate ABC transporter ATP binding subunit [K02045; EC 7.3.2.3]
- cysW (RHOA_1392): sulfate/thiosulfate ABC transporter inner membrane subunit CysW [K02047]
- cysU (RHOA_1393): sulfate/thiosulfate ABC transporter inner membrane subunit CysU [K02046]
- sbp (RHOA_1394): sulfate/thiosulfate ABC transporter periplasmic binding protein Sbp [K23163]
- RHOA_2567: ABC transporter permease subunit [K15554]
- RHOA_2568: Alkanesulfonates ABC transporter ATP-binding protein / Sulfonate ABC transporter, ATP-binding subunit SsuB [K15555; EC 7.6.2.14]
- RHOA_2680: Alkanesulfonates-binding protein [K15553]
- RHOA_2681: Alkanesulfonates transport system permease protein [K15554]
- RHOA_2682: Alkanesulfonates transport system permease protein [K15554]
- tauB (RHOA_2683): taurine ABC transporter ATP binding subunit [K15555; EC 7.6.2.14]
- sbp (RHOA_2689): sulfate/thiosulfate ABC transporter periplasmic binding protein Sbp [K23163]
- RHOA_3095: ABC-type nitrate/sulfonate/bicarbonate transport systems, periplasmic components [K15553]
- RHOA_3306: ABC-type nitrate/sulfonate/bicarbonate transport systems, periplasmic components [K15553]
- RHOA_3311: ABC-type nitrate/sulfonate/bicarbonate transport systems, periplasmic components [K15553]
- tauC (RHOA_3657): Taurine transport system permease protein TauC [K15552]
- RHOA_3658: ABC transporter ATP-binding protein [K15555; EC 7.6.2.14]
- RHOA_3787: ABC-type nitrate/sulfonate/bicarbonate transport systems, periplasmic components [K15553]
- RHOA_4023: ABC-type nitrate/sulfonate/bicarbonate transport systems, periplasmic components [K15553]
- RHOA_4031: ABC-type nitrate/sulfonate/bicarbonate transport systems, periplasmic components [K15553]
- RHOA_5325: Transporter substrate-binding domain-containing protein [K15553]
- ssuB (RHOA_5326): aliphatic sulfonate ABC transporter ATP binding subunit [K15555; EC 7.6.2.14]
- RHOA_5327: Alkanesulfonates transport system permease protein [K15554]

Compounds on the reference map, across all species
Acetate; Succinate; 3'-Phosphoadenylyl sulfate; Adenosine 3',5'-bisphosphate; Sulfate; L-Serine; L-Methionine; Acetaldehyde; Sulfur; Sulfite; L-Cysteine; L-Homocysteine; Propanoate; Adenylyl sulfate; Taurine; L-Homoserine; Hydrogen sulfide; Thiosulfate; Methanethiol; Acrylic acid; Dimethyl sulfide; Propenoyl-CoA; O-Acetyl-L-serine; 3-Hydroxypropanoate; O-Succinyl-L-homoserine; 4-Methylthio-2-oxobutanoic acid; Trithionate; Tetrathionate; S-Methyl-L-methionine; 2-(Methylthio)ethanesulfonate; S,S-Dimethyl-beta-propiothetin; 3-(Methylthio)propanoate; Dimethyl sulfone; Dimethyl sulfoxide; Methanesulfonic acid; Alkanesulfonate; S-Sulfanylglutathione; Polysulfide; 3-(Methylthio)propanoyl-CoA; 3-(Methylthio)acryloyl-CoA; (2R)-2-Hydroxy-4-(methylsulfanyl)butanoate; (2R)-4-(Dimethylsulfaniumyl)-2-hydroxybutanoate; Protein-trisulfide; 3-Aminopropyl(dimethyl)sulfanium; 3-Dimethylsulfoniopropionaldehyde

Modules complete in this genome
- Cysteine biosynthesis, serine => cysteine (M00021)
- Assimilatory sulfate reduction, sulfate => H2S (M00176)

Related pathways
- Glycine, serine and threonine metabolism; Cysteine and methionine metabolism; Propanoate metabolism; Methane metabolism; Other carbon fixation pathways
